Pyrimidine synthesis in Clostridium spiroforme DSM 1552
Subsystem of AGORA2 Clostridium spiroforme DSM 1552, a genome-scale metabolic model of Clostridium spiroforme DSM 1552, version 2.01. It holds 9 reactions and 23 genes.

- 2 ATP + L-glutamine + H2O + Bicarbonate → 2 ADP + Carbamoyl phosphate + L-glutamate + 2 H+ + phosphate in the cytosol. Carbamoyl-Phosphate Synthase (Glutamine-Hydrolysing) (EC 6.3.5.5), encoded by 428126.7.1314_1.peg or 428126.7.1315_4.peg or 428126.7.716_1.peg.
- L-aspartate + Carbamoyl phosphate → N-Carbamoyl-L-aspartate + H+ + phosphate in the cytosol. aspartate carbamoyltransferase (EC 2.1.3.2), encoded by 428126.7.1566_5.peg.
- (S)-dihydroorotate + H2O ⇌ N-Carbamoyl-L-aspartate + H+ in the cytosol. Dihydroorotase (EC 3.5.2.3), encoded by 428126.7.1567_6.peg.
- ATP + L-glutamine + H2O + UTP → ADP + CTP + L-glutamate + 2 H+ + phosphate in the cytosol. CTP Synthase (Glutamine) (EC 6.3.4.2), encoded by 428126.7.1317_19.peg.
- (S)-dihydroorotate + Fumarate → Orotate + Succinate in the cytosol. Fumarate dependent DHORD (EC 1.3.98.1), encoded by 428126.7.1488_8.peg or 428126.7.1568_8.peg or 428126.7.1569_9.peg.
- Orotate + 5-Phospho-alpha-D-ribose 1-diphosphate → Orotidine 5-phosphate + Diphosphate in the cytosol. Orotidine-5-phosphate pyrophosphate phosphoribosyltransferase (EC 2.4.2.10), encoded by 428126.7.183_13.peg.
- H+ + Orotidine 5-phosphate → CO2 + UMP in the cytosol. Orotidine-5-Phosphate Decarboxylase (EC 4.1.1.23), encoded by 428126.7.184_14.peg.
- (S)-dihydroorotate + O2 → Hydrogen peroxide + Orotate in the cytosol. (S)-Dihydroorotateoxygen oxidoreductase (EC 1.3.3.1), encoded by 428126.7.peg.1488 and 428126.7.peg.1568 and 428126.7.peg.1569.
- alpha-D-Ribose 5-phosphate + uracil ⇌ H2O + Pseudouridine 5-phosphate in the cytosol. yUMP synthetase (EC 4.2.1.70), encoded by (428126.7.peg.1105 and 428126.7.peg.1454 and 428126.7.peg.1623 and 428126.7.peg.46 and 428126.7.peg.705 and 428126.7.peg.81) or (428126.7.peg.1105 and 428126.7.peg.1586 and 428126.7.peg.1589 and 428126.7.peg.1623 and 428126.7.peg.46 and 428126.7.peg.642 and 428126.7.peg.705) or (428126.7.peg.1105 and 428126.7.peg.1623 and 428126.7.peg.46 and 428126.7.peg.642) or (428126.7.peg.1586 and 428126.7.peg.1589 and 428126.7.peg.1623 and 428126.7.peg.642) or (428126.7.peg.1586 and 428126.7.peg.1589 and 428126.7.peg.1623 and 428126.7.peg.705) or (428126.7.peg.1586 and 428126.7.peg.1623 and 428126.7.peg.46 and 428126.7.peg.642).

Genes: 428126.7.1566_5.peg, 428126.7.1314_1.peg, 428126.7.1315_4.peg, 428126.7.716_1.peg, 428126.7.1317_19.peg, 428126.7.1488_8.peg, 428126.7.1568_8.peg, 428126.7.1569_9.peg, 428126.7.peg.1488, 428126.7.peg.1568, 428126.7.peg.1569, 428126.7.1567_6.peg, 428126.7.184_14.peg, 428126.7.183_13.peg, 428126.7.peg.1105, 428126.7.peg.1454, 428126.7.peg.1623, 428126.7.peg.46, 428126.7.peg.705, 428126.7.peg.81, 428126.7.peg.1586, 428126.7.peg.1589, 428126.7.peg.642